S-adenosyl-L-methionine biosynthesis in Romboutsia maritimum

Class: Amino-acid biosynthesis. Proteins placed by automatic annotation (unreviewed entries).

Sub-pathway: S-adenosyl-L-methionine from L-methionine
Step 1 of 1: methionine adenosyltransferase (EC 2.5.1.6). Genes: metK (CHF27_011375, A0A371IQR2), metK (CHF27_006980, A0A371IT69)
  L-methionine + ATP + H2O = S-adenosyl-L-methionine + phosphate + diphosphate [RHEA:21080]
